EMBL GEMs Leuconostoc kimchii IMSNU 11154: Methionine Metabolism
Organism: Leuconostoc kimchii IMSNU 11154
22 reactions and 12 genes.
The model file names no subsystems; reactions are grouped by the subsystem or pathway that their identifiers have in BiGG, VMH, KEGG or MetaCyc, so a group may be only a fragment of its pathway.

reaction | equation | compartment | EC | gene rule | PMID
HSERTA: Homoserine O trans acetylase | Acetyl-CoA + L-Homoserine ⇌ CoA + O Acetyl L homoserine | cytosol | 2.3.1.31 | WP_013103548.1 or WP_013103553.1 | -
AHSERL2: O acetylhomoserine  thiol  lyase | Hydrogen sulfide + O Acetyl L homoserine → Acetate + H+ + L-Homocysteine | cytosol | 2.5.1.49 | WP_013103553.1 or WP_041762856.1 | -
HCYSMT: Homocysteine S-methyltransferase | S-Adenosyl-L-methionine + L-Homocysteine → S-Adenosyl-L-homocysteine + H+ + L-Methionine | cytosol | 2.1.1.10 | WP_013102591.1 | -
AHCYSNS: S-adenosylhomocysteine nucleosidase | S-Adenosyl-L-homocysteine + H2O → Adenine + S-Ribosyl-L-homocysteine | cytosol | 3.2.2.9 | WP_013103922.1 | -
RHCCE: S-ribosylhomocysteine cleavage enzyme | S-Ribosyl-L-homocysteine → 4,5-dihydroxy-2,3-pentanedione + L-Homocysteine | cytosol | 4.4.1.21 | WP_013103552.1 | -
DHPTDCs2: 4,5-dihydroxy-2,3-pentanedione cyclization (spontaneous) | 4,5-dihydroxy-2,3-pentanedione → (2R,4S)-2-methyl-2,4-dihydroxydihydrofuran-3-one | cytosol | - | none (spontaneous) | -
MTHTHFSs: (2R,4S)-2-methyl-2,3,3,4-tetrahydroxytetrahydrofuran synthesis (spontaneous) | H2O + (2R,4S)-2-methyl-2,4-dihydroxydihydrofuran-3-one → (2R,4S)-2-methyl-2,3,3,4-tetrahydroxytetrahydrofuran | cytosol | - | none (spontaneous) | -
HCYSMT2: Homocysteine Methyltransferase | L-Homocysteine + S-Methyl-L-methionine → H+ + 2 L-Methionine | cytosol | 2.1.1.10 | WP_013102591.1 | -
METAT: Methionine adenosyltransferase | ATP + H2O + L-Methionine → S-Adenosyl-L-methionine + Phosphate + Diphosphate | cytosol | 2.5.1.6 | WP_013103662.1 | -
METOX1s: Methionine oxidation (spontaneous) | Hydrogen peroxide + L-Methionine → H2O + L-Methionine Sulfoxide | cytosol | - | none (spontaneous) | -
METSOXR1: L-methionine-S-oxide reductase | L-Methionine Sulfoxide + Reduced thioredoxin → H2O + L-Methionine + Oxidized thioredoxin | cytosol | 1.8.4.14 | WP_013102642.1 | -
METOX2s: Methionine oxidation 2 (spontaneous) | Hydrogen peroxide + L-Methionine → H2O + L-methionine-R-sulfoxide | cytosol | - | none (spontaneous) | -
METSOXR2: L-methionine-R-sulfoxide reductase | L-methionine-R-sulfoxide + Reduced thioredoxin → H2O + L-Methionine + Oxidized thioredoxin | cytosol | 1.8.4.14 | WP_013102642.1 | -
METS: Methionine synthase | 5-Methyltetrahydrofolate + L-Homocysteine → H+ + L-Methionine + 5,6,7,8-Tetrahydrofolate | cytosol | 2.1.1.13 | WP_013102585.1 or WP_013103555.1 | -
METB1: Metb1 | L-Cysteine + O Acetyl L homoserine → Acetate + L-Cystathionine + H+ | cytosol | 2.5.1.48 | WP_041762856.1 | -
CYSTGL: Cystathionine g lyase | L-Cystathionine + H2O → 2-Oxobutanoate + L-Cysteine + Ammonium | cytosol | 4.4.1.1 | WP_041762856.1 | -
SHSL1: O-succinylhomoserine lyase (L-cysteine) | L-Cysteine + O-Succinyl-L-homoserine → L-Cystathionine + H+ + Succinate | cytosol | 2.5.1.48 | WP_041762856.1 | -
CYSTL: Cystathionine b-lyase | L-Cystathionine + H2O → L-Homocysteine + Ammonium + Pyruvate | cytosol | 4.4.1.8 | WP_013103550.1 | -
HSST: Homoserine O-succinyltransferase | L-Homoserine + Succinyl-CoA → CoA + O-Succinyl-L-homoserine | cytosol | 2.3.1.46 | WP_013103548.1 | -
SHSL2: O succinylhomoserine lyase  H2S | Hydrogen sulfide + O-Succinyl-L-homoserine → L-Homocysteine + Succinate | cytosol | 2.5.1.-, 2.5.1.48 | WP_013103549.1 | -
SHSL2r: O-succinylhomoserine lyase (H2S) | Hydrogen sulfide + O-Succinyl-L-homoserine → H+ + L-Homocysteine + Succinate | cytosol | 2.5.1.48 | WP_013103553.1 or WP_041762856.1 | -
SHSL4r: O succinylhomoserine lyase  elimination   reversible | H2O + O-Succinyl-L-homoserine → 2-Oxobutanoate + H+ + Ammonium + Succinate | cytosol | 4.2.99.9 | WP_013103549.1 or WP_041762856.1 | -

Genes: WP_013103922.1, WP_013103553.1, WP_041762856.1, WP_013103550.1, WP_013102591.1, WP_013103548.1, WP_013103662.1, WP_013102585.1, WP_013103555.1, WP_013102642.1, WP_013103552.1, WP_013103549.1